Wybutosine-tRNA(Phe) biosynthesis in Neogale vison

Class: tRNA modification. Proteins placed by automatic annotation (unreviewed entries).

Member: tRNA 4-demethylwyosine synthase (AdoMet-dependent) (EC 4.1.3.44). Genes: TYW1 (U6CWC2), ENSNVIG00000017638.1 (A0A8C7BHB8)
  N(1)-methylguanosine(37) in tRNA(Phe) + pyruvate + S-adenosyl-L-methionine = 4-demethylwyosine(37) in tRNA(Phe) + 5'-deoxyadenosine + L-methionine + CO2 + H2O [RHEA:36347]
Member: tRNA(Phe) 7-[(3-amino-3-carboxypropyl)-4-demethylwyosine(37)-N(4)]-methyltransferase (EC 2.1.1.282). Genes: TYW3 (U6DLF5), ENSNVIG00000010472.1 (A0A8C7EPH3)
  4-demethyl-7-[(3S)-3-amino-3-carboxypropyl]wyosine(37) in tRNA(Phe) + S-adenosyl-L-methionine = 7-[(3S)-3-amino-3-carboxypropyl]wyosine(37) in tRNA(Phe) + S-adenosyl-L-homocysteine + H(+) [RHEA:36635]
Member: tRNA(Phe) [7-(3-amino-3-carboxypropyl)wyosine(37)-O]-methyltransferase (EC 2.1.1.290); tRNA(Phe) {7-[3-amino-3-(methoxycarbonyl)propyl]wyosine(37)-N}-methoxycarbonyltransferase (EC 2.3.1.231). Genes: LCMT2 (U6DVG0)
  7-[(3S)-3-amino-3-carboxypropyl]wyosine(37) in tRNA(Phe) + S-adenosyl-L-methionine = 7-[(3S)-(3-amino-3-methoxycarbonyl)propyl]wyosine(37) in tRNA(Phe) + S-adenosyl-L-homocysteine [RHEA:36903]
  7-[(3S)-(3-amino-3-methoxycarbonyl)propyl]wyosine(37) in tRNA(Phe) + S-adenosyl-L-methionine + CO2 = wybutosine(37) in tRNA(Phe) + S-adenosyl-L-homocysteine + 2 H(+) [RHEA:37119]
Other members. Genes: ENSNVIG00000017638.1 (A0A8C7BKY6)
